Glycogen biosynthesis in Paenibacillus crassostreae

Class: Glycan biosynthesis. Proteins placed by automatic annotation (unreviewed entries).

Member: glucose-1-phosphate adenylyltransferase (EC 2.7.7.27). Genes: glgC (PNBC_12040, A0A167DTM4), glgC (PNBC_07070, A0A167G2E7)
  alpha-D-glucose 1-phosphate + ATP + H(+) = ADP-alpha-D-glucose + diphosphate [RHEA:12120]
Member: starch synthase (EC 2.4.1.21). Genes: glgA (PNBC_12050, A0A167DTP0)
  [(1->4)-alpha-D-glucosyl](n) + ADP-alpha-D-glucose = [(1->4)-alpha-D-glucosyl](n+1) + ADP + H(+) [RHEA:18189]
Other members. Genes: glgB (PNBC_12045, A0A167DTN4)
